# Protein processing in endoplasmic reticulum - Cercospora beticola
KEGG pathway cbet04141
Organism: Cercospora beticola (Eukaryotes > Fungi > Ascomycetes > Dothideomycetes)
Derived from the reference map by orthology, which does not show that the pathway is active here.
Class: Genetic Information Processing > Folding, sorting and degradation

The endoplasmic reticulum (ER) is a subcellular organelle where proteins are folded with the help of lumenal chaperones. Newly synthesized peptides enter the ER via the sec61 pore and are glycosylated. Correctly folded proteins are packaged into transport vesicles that shuttle them to the Golgi complex. Misfolded proteins are retained within the ER lumen in complex with molecular chaperones. Proteins that are terminally misfolded bind to BiP and are directed toward degradation through the proteasome in a process called ER-associated degradation (ERAD). Accumulation of misfolded proteins in the ER causes ER stress and activates a signaling pathway called the unfolded protein response (UPR). In certain severe situations, however, the protective mechanisms activated by the UPR are not sufficient to restore normal ER function and cells die by apoptosis.

Interactions and regulation (reference wiring, genes placed by orthology)
- CB0940_00165 [SEC13]/CB0940_00419 [SEC31] binds CB0940_04558 [SEC23]/CB0940_10770 [SEC24]/CB0940_10826 [SEC24] and CB0940_01633 [SAR1].
- CB0940_04686 [ERO1LB] activates CB0940_05625 [PDIA1] group (CB0940_05625 [PDIA1], CB0940_02462 [PDIA6], CB0940_04473 [PDIA6], CB0940_03896 [EPS1]).
- CB0940_07885 [BCAP31] binds CB0940_01383 [SEC61A]/CB0940_08335 [SEC61B]/CB0940_05520 [SEC61G].
- CB0940_05183 [UBXN1_4]/CB0940_09960 [NSFL1C] binds CB0940_03069 [VCP].
- CB0940_03918 [NPLOC4] binds CB0940_03069 [VCP] and CB0940_09673 [UFD1].

Genes
- CB0940_01383: Protein transport protein SEC61 subunit alpha [K10956]
- CB0940_08335: Protein transport protein Sec61 subunit beta [K09481]
- CB0940_05520: putative protein transport protein Sec61 subunit gamma [K07342]
- CB0940_03288: Translocation protein SEC62 [K12275]
- CB0940_02722: Translocation protein SEC63 [K09540]
- CB0940_10630: Dolichyl-diphosphooligosaccharide--protein glycosyltransferase subunit 1 [K12666]
- CB0940_01550: Dolichyl-diphosphooligosaccharide--protein glycosyltransferase subunit 2 [K12667]
- CB0940_03997: Dolichyl-diphosphooligosaccharide--protein glycosyltransferase subunit DAD1 [K12668]
- CB0940_10553: Tumor suppressor candidate 3 [K12669]
- CB0940_08215: Dolichyl-diphosphooligosaccharide--protein glycosyltransferase 48 kDa subunit [K12670]
- CB0940_07281: hypothetical protein [K00730]
- CB0940_01954: Dolichyl-diphosphooligosaccharide--protein glycosyltransferase subunit stt3 [K07151; EC 2.4.99.18]
- CB0940_03351: putative mannosyl-oligosaccharide glucosidase [K01228; EC 3.2.1.106]
- CB0940_02640: Hypoxia up-regulated protein 1 [K09486]
- CB0940_01099: 78 kDa glucose-regulated protein [K09490; EC 5.6.1.10]
- CB0940_05557: DnaJ subfamily C member 3 [K09523]
- CB0940_10788: DnaJ-related protein spj1 [K14002]
- CB0940_09974: Glucosidase 2 subunit alpha [K05546; EC 3.2.1.207]
- CB0940_05883: Glucosidase 2 subunit beta [K08288]
- CB0940_04513: Calnexin [K08054]
- CB0940_02662: Mannosyl-oligosaccharide 1,2-alpha-mannosidase MNS1 [K01230; EC 3.2.1.113]
- CB0940_05784: Mannosyl-oligosaccharide 1,2-alpha-mannosidase MNS2 [K01230; EC 3.2.1.113]
- CB0940_05963: Mannosyl-oligosaccharide alpha-1,2-mannosidase [K01230; EC 3.2.1.113]
- CB0940_06975: putative mannosyl-oligosaccharide alpha-1,2-mannosidase 1B [K01230; EC 3.2.1.113]
- CB0940_08533: Endoplasmic reticulum mannosyl-oligosaccharide 1,2-alpha-mannosidase [K01230; EC 3.2.1.113]
- CB0940_11437: Mannosyl-oligosaccharide 1,2-alpha-mannosidase MNS2 [K01230; EC 3.2.1.113]
- CB0940_11815: Mannosyl-oligosaccharide alpha-1,2-mannosidase 1B [K01230; EC 3.2.1.113]
- CB0940_11533: Endoplasmic reticulum mannosyl-oligosaccharide 1,2-alpha-mannosidase [K23741; EC 3.2.1.209]
- CB0940_08861: L-type lectin-like domain-containing protein [K10082]
- CB0940_10349: Protein EMP47 [K10080]
- CB0940_01633: Small COPII coat GTPase SAR1 [K07953; EC 3.6.5.-]
- CB0940_00165: Protein transport protein sec13 [K14004]
- CB0940_00419: Protein transport protein sec31 [K14005]
- CB0940_04558: Protein transport protein sec23 [K14006]
- CB0940_10770: Protein transport protein SEC24 [K14007]
- CB0940_10826: Protein transport protein Sec24C [K14007]
- CB0940_10347: UDP-glucose:glycoprotein glucosyltransferase [K11718; EC 2.4.1.-]
- CB0940_05625: Protein disulfide-isomerase [K09580; EC 5.3.4.1]
- CB0940_02462: Protein disulfide-isomerase tigA [K09584; EC 5.3.4.1]
- CB0940_04473: putative protein disulfide-isomerase [K09584; EC 5.3.4.1]
- CB0940_03896: hypotheticalsprotein [K13996; EC 5.3.4.1]
- CB0940_04686: ERO1-like protein 2 [K10976; EC 1.8.4.-]
- CB0940_01732: Protein OS-9 [K10088]
- CB0940_07885: hypotheticalsprotein [K14009]
- CB0940_09097: Derlin-3 [K13989]
- CB0940_09495: Derlin-3 [K13989]
- CB0940_05183: hypothetical protein [K24348]
- CB0940_09960: UBX domain-containing protein 1 [K14012]
- CB0940_03069: Cell division control protein 48 [K13525]
- CB0940_03918: Nuclear protein localization protein 4 [K14015]
- CB0940_09673: Ubiquitin fusion degradation protein 1 [K14016]
- CB0940_03691: Heat shock 70 kDa protein 2 [K03283]
- CB0940_03861: Heat shock protein SSB1 [K03283]
- CB0940_03206: DnaJ protein [K09503]
- CB0940_05038: Mitochondrial protein import protein mas5 [K09503]
- CB0940_05016: DnaJ subfamily B member 12 [K09518]
- CB0940_00526: heat shock protein 90 [K04079]
- CB0940_03817: Hsp70 nucleotide exchange factor fes1 [K09562]
- CB0940_05696: putative ubiquitin thioesterase otu1 [K13719; EC 3.1.2.-]
- CB0940_07972: Ubiquitin homeostasis protein lub1 [K14018]
- CB0940_03410: UV excision repair protein rhp23 [K10839]
- CB0940_07601: Ubiquitin domain-containing protein DSK2 [K04523]
- CB0940_01984: Protein PNG1 [K01456; EC 3.5.1.52]
- CB0940_05178: Ubiquitin conjugation factor E4 [K10597; EC 2.3.2.27]
- CB0940_03127: Eukaryotic translation initiation factor 2 subunit alpha [K03237]
- CB0940_11471: Serine/threonine-protein kinase/endoribonuclease IRE1 [K08852; EC 2.7.11.1, 3.1.26.-]
- CB0940_08173: ERAD-associated E3 ubiquitin-protein ligase doa10 [K10661; EC 2.3.2.27]
- CB0940_02715: Ubiquitin-conjugating enzyme E2 J1 [K10578; EC 2.3.2.23]
- CB0940_06119: Ubiquitin-conjugating enzyme E2 6 [K04554; EC 2.3.2.23]
- CB0940_11890: Ubiquitin-conjugating enzyme E2 15 [K10575; EC 2.3.2.23]
- CB0940_09302: Ubiquitin-conjugating enzyme E2-18 kDa [K04555; EC 2.3.2.23]
- CB0940_04696: hypothetical protein [K14022]
- CB0940_05780: ERAD-associated E3 ubiquitin-protein ligase HRD1B [K10601; EC 2.3.2.27]
- CB0940_11970: putative Sel1-like repeat-containing protein [K14026]
- CB0940_04385: E3 ubiquitin-protein ligase CHIP [K09561; EC 2.3.2.27]
- CB0940_10290: Ubiquitin-conjugating enzyme E2-16 kDa [K06689; EC 2.3.2.23]
- CB0940_09347: E3 ubiquitin-protein ligase RBX1 [K03868; EC 2.3.2.32]
- CB0940_03466: Cullin-1 [K03347]
- CB0940_09060: E3 ubiquitin ligase complex SCF subunit sconC [K03094]
